RNA processing > pre-mRNA splicing > U2-type-intron-specific major spliceosome > U5 small nuclear ribonucleoprotein particle (snRNP)
Setaria viridis, MapMan bin assignment (PLAZA 5.0)

Identifier: 16.2.1.4
Parent bin: RNA processing > pre-mRNA splicing > U2-type-intron-specific major spliceosome
Child terms with annotated genes: RNA processing > pre-mRNA splicing > U2-type-intron-specific major spliceosome > U5 small nuclear ribonucleoprotein particle (snRNP) > protein factor (U5-15kDa/YLS8) (2); RNA processing > pre-mRNA splicing > U2-type-intron-specific major spliceosome > U5 small nuclear ribonucleoprotein particle (snRNP) > protein factor (SNU114/U5-116kDa) (1); RNA processing > pre-mRNA splicing > U2-type-intron-specific major spliceosome > U5 small nuclear ribonucleoprotein particle (snRNP) > protein factor (snRNP40/U5-40kDa) (1); RNA processing > pre-mRNA splicing > U2-type-intron-specific major spliceosome > U5 small nuclear ribonucleoprotein particle (snRNP) > protein factor (PRPF8/SUS2) (1); RNA processing > pre-mRNA splicing > U2-type-intron-specific major spliceosome > U5 small nuclear ribonucleoprotein particle (snRNP) > protein factor (PRPF6/PRP1/STA1) (2)

RNA processing > pre-mRNA splicing > U2-type-intron-specific major spliceosome > U5 small nuclear ribonucleoprotein particle (snRNP) > protein factor (U5-15kDa/YLS8) (2):
- LOC117836081 (thioredoxin-like protein YLS8)
- LOC117861035 (thioredoxin-like protein YLS8)

RNA processing > pre-mRNA splicing > U2-type-intron-specific major spliceosome > U5 small nuclear ribonucleoprotein particle (snRNP) > protein factor (SNU114/U5-116kDa) (1):
- LOC117852951 (110 kDa U5 small nuclear ribonucleoprotein component CLO)

RNA processing > pre-mRNA splicing > U2-type-intron-specific major spliceosome > U5 small nuclear ribonucleoprotein particle (snRNP) > protein factor (snRNP40/U5-40kDa) (1):
- LOC117853077 (uncharacterized LOC117853077)

RNA processing > pre-mRNA splicing > U2-type-intron-specific major spliceosome > U5 small nuclear ribonucleoprotein particle (snRNP) > protein factor (PRPF8/SUS2) (1):
LOC117852234

RNA processing > pre-mRNA splicing > U2-type-intron-specific major spliceosome > U5 small nuclear ribonucleoprotein particle (snRNP) > protein factor (PRPF6/PRP1/STA1) (2):
- LOC117837456 (protein STABILIZED1)
- Sevir.3G252301
